Coenzyme metabolism > pyridoxalphosphate biosynthesis > pyridoxal 5'-phosphate synthase complex
Chenopodium quinoa, MapMan bin assignment (MapMan store resource 546)

Identifier: 7.7.1
Parent bin: Coenzyme metabolism > pyridoxalphosphate biosynthesis
Child terms with annotated genes: Coenzyme metabolism > pyridoxalphosphate biosynthesis > pyridoxal 5'-phosphate synthase complex > synthase component (4); Coenzyme metabolism > pyridoxalphosphate biosynthesis > pyridoxal 5'-phosphate synthase complex > glutaminase component (2)

Coenzyme metabolism > pyridoxalphosphate biosynthesis > pyridoxal 5'-phosphate synthase complex > synthase component (4):
aur62001640-ra, aur62020137-ra, aur62016458-ra, aur62042932-ra

Coenzyme metabolism > pyridoxalphosphate biosynthesis > pyridoxal 5'-phosphate synthase complex > glutaminase component (2):
- aur62024993-ra
- aur62039626-ra
